Organism: Novacetimonas maltaceti. Proteins placed by automatic annotation (unreviewed entries).

Member: glutathione gamma-glutamate hydrolase (EC 3.4.19.13); gamma-glutamyltransferase (EC 2.3.2.2). Genes: ggt_2 (KMAL_21530, A0A2S3W051)
  an S-substituted glutathione + H2O = an S-substituted L-cysteinylglycine + L-glutamate [RHEA:59468]
  an N-terminal (5-L-glutamyl)-[peptide] + an alpha-amino acid = 5-L-glutamyl amino acid + an N-terminal L-alpha-aminoacyl-[peptide] [RHEA:23904]
  glutathione + H2O = L-cysteinylglycine + L-glutamate [RHEA:28807]

Pathway: glutathione metabolism (sulfur metabolism) in Novacetimonas maltaceti.
